Organism: Parasedimentitalea marina. Proteins placed by automatic annotation (unreviewed entries).

Sub-pathway: alpha-ribazole from 5,6-dimethylbenzimidazole
Step 1 of 2: nicotinate-nucleotide--dimethylbenzimidazole phosphoribosyltransferase (EC 2.4.2.21). Genes: cobT (EBB79_12430, A0A3T0N3J5)
  5,6-dimethylbenzimidazole + nicotinate beta-D-ribonucleotide = alpha-ribazole 5'-phosphate + nicotinate + H(+) [RHEA:11196]

Pathway: alpha-ribazole biosynthesis (nucleoside biosynthesis) in Parasedimentitalea marina.
